Prevotella sp oral taxon 473 str F0040 (ModelSEED/AGORA2_models): Citric Acid Cycle
Organism: Alloprevotella sp. oral taxon 473
6 reactions and 6 genes.
The model file names no subsystems; reactions are grouped by the subsystem or pathway that their identifiers have in BiGG, VMH, KEGG or MetaCyc, so a group may be only a fragment of its pathway.

- Fumarate + Menaquinol 8 => Menaquinone 8 + Succinate in the cytoplasm. fumarate reductase (EC 1.3.99.1), encoded by HMPREF9999_RS01895 or (HMPREF9999_RS01895 and HMPREF9999_RS01890).
- FAD + Succinate <=> FADH2 + Fumarate in the cytoplasm. succinate dehydrogenase (EC 1.3.5.2), encoded by unknown gene and HMPREF9999_RS01895 and HMPREF9999_RS01890.
- 2-Demethylmenaquinol 8 + Fumarate => 2-Demethylmenaquinone 8 + Succinate in the cytoplasm. fumarate reductase (EC 1.3.99.1), encoded by HMPREF9999_RS01895 or (HMPREF9999_RS01895 and HMPREF9999_RS01890).
- Fumarate + H2O <=> L-malate in the cytoplasm. Fumarase (EC 4.2.1.2), encoded by HMPREF9999_RS02260 or HMPREF9999_RS05945.
- L-malate + NAD+ <=> H+ + NADH + Oxaloacetate in the cytoplasm. Malate Dehydrogenase (EC 1.1.1.299, 1.1.1.37), encoded by HMPREF9999_RS09175.
- ATP + Oxaloacetate <=> ADP + CO2 + Phosphoenolpyruvate in the cytoplasm. phosphoenolpyruvate carboxykinase (EC 4.1.1.49), encoded by HMPREF9999_RS03225.

Genes: HMPREF9999_RS01895, HMPREF9999_RS01890, HMPREF9999_RS02260, HMPREF9999_RS05945, HMPREF9999_RS09175, HMPREF9999_RS03225